Receptor: lrp6
Organism: Danio rerio

Ligands in cell-cell communication lists:
1. apoba: listed by ConnectomeDB2025; inferred from the human pair; PMID 18948618
2. appb: listed by ConnectomeDB2025; inferred from the human pair; PMID 30232325
3. ccn2a: listed by ConnectomeDB2025; inferred from the human pair; PMID 15105373
4. dkk1b: listed by ConnectomeDB2025; inferred from the human pair; PMID 11357136, 11433302, 11448771, 20093360
5. dkk2: listed by ConnectomeDB2025; inferred from the human pair; PMID 11357136, 11742004, 12527209
6. draxina: listed by ConnectomeDB2025; inferred from the human pair; PMID 19857465
7. pth1b: listed by ConnectomeDB2025; inferred from the human pair; PMID 22589223
8. rspo1 (R-spondin-1): listed by ConnectomeDB2025; inferred from the human pair; PMID 16543246, 18400942
9. rspo3 (R-spondin-3): listed by ConnectomeDB2025; inferred from the human pair; PMID 16543246
10. selenop: listed by ConnectomeDB2025; inferred from the human pair; PMID 37166989
11. smoc2: listed by ConnectomeDB2025; inferred from the human pair; PMID 30594556
12. sost: listed by ConnectomeDB2025; inferred from the human pair; PMID 15778503
13. sostdc1a: listed by ConnectomeDB2025; inferred from the human pair; PMID 12900447, 19553665
14. tgm2b: listed by ConnectomeDB2025; inferred from the human pair; PMID 18405667
15. wnt1 (Protein Wnt-1): listed by ConnectomeDB2025; inferred from the human pair; PMID 11029007, 20713706, 33545636
16. wnt10a (Protein Wnt-10a): listed by ConnectomeDB2025; inferred from the human pair; PMID 20713706
17. wnt10b (Protein Wnt-10b): listed by ConnectomeDB2025; inferred from the human pair; PMID 20713706, 30594556
18. wnt2 (Protein Wnt-2): listed by ConnectomeDB2025; inferred from the human pair; PMID 20713706
19. wnt3: listed by ConnectomeDB2025; inferred from the human pair; PMID 18528331, 20713706, 33545636
20. wnt3a: listed by ConnectomeDB2025; inferred from the human pair; PMID 12897152, 20093360, 20713706, 30594556, 33545636
21. wnt4: listed by ConnectomeDB2025; inferred from the human pair; PMID 31216173
22. wnt5a: listed by ConnectomeDB2025; inferred from the human pair; PMID 19056682
23. wnt6a: listed by ConnectomeDB2025; inferred from the human pair; PMID 20713706, 33545636
24. wnt7aa: listed by ConnectomeDB2025; inferred from the human pair; PMID 12857724, 20713706, 30304675
25. wnt7ba: listed by ConnectomeDB2025; inferred from the human pair; PMID 20713706, 33545636
26. wnt8a (Protein Wnt-8a): listed by ConnectomeDB2025; inferred from the human pair; PMID 12900447, 33545636
27. wnt8b (Protein Wnt-8b): listed by ConnectomeDB2025; inferred from the human pair; PMID 12900447, 33545636
28. wnt9a: listed by ConnectomeDB2025; inferred from the human pair; PMID 20713706, 33545636
29. wnt9b: listed by ConnectomeDB2025; inferred from the human pair; PMID 20093360